Organism: Vagococcus hydrophili. Proteins placed by automatic annotation (unreviewed entries).

Sub-pathway: L-valine from pyruvate
Step 4 of 4: branched-chain-amino-acid transaminase (EC 2.6.1.42). Genes: G7082_10330 (A0A6G8AV49)
  L-valine + 2-oxoglutarate = 3-methyl-2-oxobutanoate + L-glutamate [RHEA:24813]
  L-isoleucine + 2-oxoglutarate = (S)-3-methyl-2-oxopentanoate + L-glutamate [RHEA:24801]
  L-leucine + 2-oxoglutarate = 4-methyl-2-oxopentanoate + L-glutamate [RHEA:18321]

Pathway: L-valine biosynthesis (amino-acid biosynthesis) in Vagococcus hydrophili.
